Ubiquinone and other terpenoid-quinone biosynthesis in Corynebacterium jeddahense JCB
Subsystem of AGORA2 Corynebacterium jeddahense JCB, a genome-scale metabolic model of Corynebacterium jeddahense JCB, version 2.01. It holds 18 reactions and 5 genes.

1. Chorismate pyruvate lyase, EC 4.1.3.40
   chorismate -> 4-hydroxybenzoate + Pyruvate  (cytosol)

2. Hydroxybenzoate octaprenyltransferase, EC 2.5.1.39
   4-hydroxybenzoate + all-trans-Octaprenyl diphosphate -> 3-Octaprenyl-4-hydroxybenzoate + Diphosphate  (cytosol)

3. Octaprenyl-hydroxybenzoate decarboxylase, EC 4.1.1.-
   3-Octaprenyl-4-hydroxybenzoate + H+ -> 2-Octaprenylphenol + CO2  (cytosol)

4. 2-Octaprenylphenol hydroxylase (anaerobic)
   2-Octaprenylphenol + 2 ATP + 3 H2O + NAD+ -> 2-Octaprenyl-6-hydroxyphenol + 2 ADP + 3 H+ + NADH + 2 phosphate  (cytosol)

5. 2-octaprenyl-6-hydroxyphenol methylase, EC 2.1.1.222, 2.1.1.64
   2-Octaprenyl-6-hydroxyphenol + S-Adenosyl-L-methionine -> 2-Octaprenyl-6-methoxyphenol + S-Adenosyl-L-homocysteine + H+  (cytosol)

6. 2-octaprenyl-6-methoxyphenol hydroxylase (anaerobic), EC 1.14.13.-
   2-Octaprenyl-6-methoxyphenol + 2 ATP + 3 H2O + NAD+ -> 2-Octaprenyl-6-methoxy-1,4-benzoquinol + 2 ADP + 3 H+ + NADH + 2 phosphate  (cytosol)

7. 2-Octaprenyl-6-methoxy-benzoquinol methylase, EC 2.1.1.201
   2-Octaprenyl-6-methoxy-1,4-benzoquinol + S-Adenosyl-L-methionine -> 2-Octaprenyl-3-methyl-6-methoxy- 1,4-benzoquinol + S-Adenosyl-L-homocysteine + H+  (cytosol)

8. 2-Octaprenyl-3-methyl-6-methoxy-1,4-benzoquinol hydroxylase (anaerobic), EC 1.14.13.-
   2-Octaprenyl-3-methyl-6-methoxy- 1,4-benzoquinol + 2 ATP + 3 H2O + NAD+ -> 2-Octaprenyl-3-methyl-5-hydroxy-6-methoxy-1,4-benzoquinol + 2 ADP + 3 H+ + NADH + 2 phosphate  (cytosol)

9. 3-Dimethylubiquinonol 3-methyltransferase, EC 2.1.1.64
   2-Octaprenyl-3-methyl-5-hydroxy-6-methoxy-1,4-benzoquinol + S-Adenosyl-L-methionine -> S-Adenosyl-L-homocysteine + H+ + Ubiquinol-8  (cytosol)

10. isochorismate synthase, EC 5.4.99.6
   chorismate <-> Isochorismate  (cytosol)
   Genes: TY08_RS05105

11. 2-succinyl-5-enolpyruvyl-6-hydroxy-3-cyclohexene-1-carboxylic-acid synthase, EC 2.2.1.9
   2-Oxoglutarate + H+ + Isochorismate -> 2-Succinyl-5-enolpyruvyl-6-hydroxy-3-cyclohexene-1-carboxylate + CO2  (cytosol)
   Genes: TY08_RS03220

12. 2-succinyl-6-hydroxy-2,4-cyclohexadiene-1-carboxylate synthase, EC 4.2.99.20
   2-Succinyl-5-enolpyruvyl-6-hydroxy-3-cyclohexene-1-carboxylate -> 2-Succinyl-6-hydroxy-2,4-cyclohexadiene-1-carboxylate + Pyruvate  (cytosol)

13. O-succinylbenzoate-CoA synthase, EC 4.2.1.-
   2-Succinyl-6-hydroxy-2,4-cyclohexadiene-1-carboxylate -> H2O + o-Succinylbenzoate  (cytosol)
   Genes: TY08_RS03235

14. o-succinylbenzoate-CoA ligase, EC 6.2.1.26
   ATP + CoA + o-Succinylbenzoate -> AMP + Diphosphate + O-Succinylbenzoyl-CoA  (cytosol)
   Genes: TY08_RS11560

15. 1,4-dihydroxy-2-naphthoyl-CoA synthase
   H+ + O-Succinylbenzoyl-CoA -> 1,4-Dihydroxy-2-naphthoyl-CoA + H2O  (cytosol)
   Genes: TY08_RS03255

16. naphthoate synthase, EC 4.1.3.36
   O-Succinylbenzoyl-CoA -> CoA + 1,4-Dihydroxy-2-naphthoate  (cytosol)
   Genes: TY08_RS03255

17. 1,4-dihydroxy-2-naphthoate octaprenyltransferase, EC 2.5.1.74
   1,4-Dihydroxy-2-naphthoate + H+ + all-trans-Octaprenyl diphosphate -> 2-Demethylmenaquinol 8 + CO2 + Diphosphate  (cytosol)

18. S-adenosylmethione:2-demthylmenaquinole methyltransferase (menaquinone 8), EC 2.1.1.163
   2-Demethylmenaquinol 8 + S-Adenosyl-L-methionine -> S-Adenosyl-L-homocysteine + H+ + Menaquinol 8  (cytosol)